# Cytoskeleton organisation > microtubular network > Kinesin microtubule-based motor protein activities > motor protein (Kinesin-10)

Organism: Olea europaea
Source: MapMan bin assignment (PLAZA 5.0)

Genes assigned to this bin (5):
- Oeu002942.1
- Oeu005086.1
- Oeu049245.2
- Oeu056273.1
- Oeu059161.1

Identifier: 20.1.3.9
Parent bin: Cytoskeleton organisation > microtubular network > Kinesin microtubule-based motor protein activities
